AGORA2 Fournierella massiliensis DSM 100451: Exchange/demand reaction
Organism: Fournierella massiliensis DSM 100451
120 reactions and 101 genes.

1. Demand for ATP, Cytosolic (DM_atp_c_)
   ATP + H2O => ADP + H+ + phosphate  (cytosol)

2. DNA replication (dreplication)
   => DNA replication  (cytosol)
   Genes: (BN3267_RS10700 and BN3267_RS13645 and BN3267_RS04730 and BN3267_RS04710 and BN3267_RS03660 and BN3267_RS17125 and BN3267_RS10510 and BN3267_RS10555 and BN3267_RS10560 and BN3267_RS15660 and BN3267_RS02590 and (BN3267_RS15425 or BN3267_RS15110 or BN3267_RS16745) and BN3267_RS04705 and BN3267_RS04640 and BN3267_RS02455 and BN3267_RS03640 and BN3267_RS04735 and BN3267_RS16075) or BN3267_RS13525 or BN3267_RS02030

3. Protein biosynthesis (pbiosynthesis)
   => Protein biosynthesis  (cytosol)
   Genes: (BN3267_RS11395 and BN3267_RS11370 and BN3267_RS04360 and BN3267_RS11345 and BN3267_RS11340 and BN3267_RS11265 and BN3267_RS13510 and BN3267_RS07110 and BN3267_RS11385 and BN3267_RS13570 and BN3267_RS16460 and BN3267_RS11335 and BN3267_RS03705 and BN3267_RS06760 and BN3267_RS17320 and BN3267_RS11255 and BN3267_RS11310 and BN3267_RS15700 and BN3267_RS02335 and BN3267_RS13380 and BN3267_RS11375 and BN3267_RS15705 and BN3267_RS11275 and BN3267_RS15370 and BN3267_RS15655 and BN3267_RS03625 and BN3267_RS11325 and BN3267_RS03620 and BN3267_RS05085 and BN3267_RS03390 and BN3267_RS02175 and BN3267_RS13565 and BN3267_RS17325 and BN3267_RS15665 and BN3267_RS04740 and BN3267_RS18630 and BN3267_RS05090 and BN3267_RS11400 and BN3267_RS11270 and BN3267_RS08730 and BN3267_RS03700 and BN3267_RS00700 and BN3267_RS17660 and BN3267_RS05045 and BN3267_RS13695 and BN3267_RS10500 and BN3267_RS03330 and BN3267_RS17805 and BN3267_RS05065 and BN3267_RS11355 and BN3267_RS11390 and BN3267_RS11330 and BN3267_RS11380 and BN3267_RS04800 and BN3267_RS11405 and BN3267_RS04375 and BN3267_RS05385 and BN3267_RS18265 and BN3267_RS13690 and BN3267_RS11410 and BN3267_RS11350 and BN3267_RS11280 and BN3267_RS13725 and BN3267_RS03375 and BN3267_RS02610 and BN3267_RS11320 and BN3267_RS07005 and BN3267_RS11365 and BN3267_RS11360) or BN3267_RS05095 or BN3267_RS17795 or BN3267_RS05080

4. RNA transcription (rtranscription)
   => RNA transcription  (cytosol)
   Genes: BN3267_RS11260 and BN3267_RS07045 and (BN3267_RS13555 or BN3267_RS13560) and BN3267_RS04745 and BN3267_RS13530 and (BN3267_RS13555 or BN3267_RS13560) and BN3267_RS03655

Boundary reactions, cytosol, leaves the system: 2-(Hydroxymethyl)phenol; 5-Methylthio-D-ribose; Ubiquinol-8.

Boundary reactions, cytosol, both ways: 4,5-dihydroxy-2,3-pentanedione; Produced biomass; Peptidoglycan polymer (n-1 subunits).

Boundary reactions, extracellular space, both ways: 1,2-Diacyl-sn-glycerol (dioctadecanoyl, n-C18:0); 2-Dehydro-3-deoxy-D-gluconate; 4-hydroxybenzoate; Acetate; Acetaldehyde; N-acetyl-D-glucosamine; Adenosylcobalamin; L-alanine; D-Alanyl-D-alanine; L-alanyl-L-aspartate; L-alanyl-L-glutamine; L-alanyl-L-glutamate; L-alanylglycine; L-alanyl-L-histidine; L-alanyl-L-leucine; L-alanyl-L-threonine; S-Adenosyl-L-methionine; D-Arabinose; Arbutin; L-arginine; L-aspartate; Biotin; calcium(2+); Cob(I)alamin; Cadmium; L-cysteinylglycine; Citrate; Chloride; Carbon dioxide; Co2+; chromate; Cu2+; laurate; Dextrin; Ethanol; Fe2+; Fe3+; Ferrichrome; Folate; Formate; D-Fructose; D-Galactose; galactitol; D-Glucosamine; D-glucose; D-gluconate; L-glutamate; Glycine; Glycyl-L-asparagine; Glycyl-L-aspartate; Glycerol; Glycerol 3-phosphate; Gly-Cys; Glycyl-L-glutamine; Glycyl-L-glutamate; Glycylleucine; Glycyl-L-methionine; Glycylphenylalanine; Glycylproline; Glycyl-L-tyrosine; proton; Water; Hg2+; L-isoleucine; potassium; Lactose; L-leucine; Maltose; D-Mannose; mannotriose (beta-1,4); Melibiose; D-Methionine; L-methionine; L-methionyl-L-alanine; L-methionine-R-sulfoxide; L-Methionine Sulfoxide; magnesium; Mn2+; D-Mannitol; Sodium; Nicotinate; Ammonium; nickel; O2; Lead; L-phenylalanine; Protoheme; hydrogenphosphate; (R)-Pantothenate; Diphosphate; Putrescine; Pyridoxal; Raffinose; Riboflavin; Salicin; D-glucitol; Siroheme; sulfate; Spermidine; Stachyose; Succinate; Sucrose; Thiamin; Thymidine; Trehalose; L-tryptophan; D-Turanose; uracil; L-valine; Zinc.